Nutrient uptake > metal homeostasis > iron > regulation > iron-binding sensor (HRZ/BRUTUS)
Oryza sativa Kitaake, MapMan bin assignment (PLAZA 5.0)

Identifier: 25.4.2.1.1
Parent bin: Nutrient uptake > metal homeostasis > iron > regulation

Genes assigned to this bin (2):
- OsKitaake01g285100
- OsKitaake05g252600
